Glycolate biosynthesis in Pseudaquabacterium pictum

Class: Organic acid metabolism. Proteins placed by automatic annotation (unreviewed entries).

Sub-pathway: glycolate from 2-phosphoglycolate
Step 1 of 1: phosphoglycolate phosphatase (EC 3.1.3.18). Genes: AQPW35_49910 (A0A480AY69)
  2-phosphoglycolate + H2O = glycolate + phosphate [RHEA:14369]
